Methylglyoxal degradation in Phyllobacterium sophorae

Class: Secondary metabolite metabolism. Proteins placed by automatic annotation (unreviewed entries).

Sub-pathway: (R)-lactate from methylglyoxal
Step 2 of 2: hydroxyacylglutathione hydrolase (EC 3.1.2.6). Genes: gloB (CU103_26045, A0A2P7AYD6)
  an S-(2-hydroxyacyl)glutathione + H2O = a 2-hydroxy carboxylate + glutathione + H(+) [RHEA:21864]
